Insect hormone biosynthesis - Misgurnus anguillicaudatus (oriental weatherfish)
KEGG pathway manu00981
Organism: Misgurnus anguillicaudatus (oriental weatherfish) (Eukaryotes > Animals > Fishes > Cypriniformes)
The steps and any description are KEGG's general ones. This genome's genes are matched to them by orthology.
Class: Metabolism > Metabolism of terpenoids and polyketides

[Reactions]
2-trans,6-trans-Farnesal => Farnesoic acid. 2-trans,6-trans-Farnesal + NAD+ + H2O <=> Farnesoic acid + NADH + H+ (R08146, EC 1.2.1.3). Catalysed by aldehyde dehydrogenase (NAD+): aldh3a2b (129423425), aldh16a1 (129436073), aldh3a1 (129437936), aldh3a2a (129437938), 129440831.
Cholesterol => 7-Dehydrocholesterol. Cholesterol + Oxygen + NADH + H+ <=> 7-Dehydrocholesterol + NAD+ + 2 H2O (R11007, EC 1.14.19.21). Catalysed by cholesterol 7-desaturase: 129424406.
Cholesterol => 7-Dehydrocholesterol. Cholesterol + Oxygen + NADPH + H+ <=> 7-Dehydrocholesterol + NADP+ + 2 H2O (R11008, EC 1.14.19.21). Catalysed by cholesterol 7-desaturase: 129424406.
